L-lysine biosynthesis via DAP pathway in Pseudoramibacter porci

Class: Amino-acid biosynthesis. Proteins placed by automatic annotation (unreviewed entries).

Sub-pathway: (S)-tetrahydrodipicolinate from L-aspartate
Step 1 of 4: aspartate kinase (EC 2.7.2.4). Genes: FYJ52_01850 (A0A7X2NEJ9), FYJ52_00920 (A0A7X2T9N1)
  L-aspartate + ATP = 4-phospho-L-aspartate + ADP [RHEA:23776]
Step 2 of 4: aspartate-semialdehyde dehydrogenase (EC 1.2.1.11). Genes: asd (FYJ52_01865, A0A7X2NEL8)
  L-aspartate 4-semialdehyde + phosphate + NADP(+) = 4-phospho-L-aspartate + NADPH + H(+) [RHEA:24284]
Step 3 of 4: 4-hydroxy-tetrahydrodipicolinate synthase (EC 4.3.3.7). Genes: dapA (FYJ52_01860, A0A7X2NEM0)
  L-aspartate 4-semialdehyde + pyruvate = (2S,4S)-4-hydroxy-2,3,4,5-tetrahydrodipicolinate + H2O + H(+) [RHEA:34171]
Step 4 of 4: 4-hydroxy-tetrahydrodipicolinate reductase (EC 1.17.1.8). Genes: dapB (FYJ52_01855, A0A7X2NEL6)
  (S)-2,3,4,5-tetrahydrodipicolinate + NADP(+) + H2O = (2S,4S)-4-hydroxy-2,3,4,5-tetrahydrodipicolinate + NADPH + H(+) [RHEA:35331]
  (S)-2,3,4,5-tetrahydrodipicolinate + NAD(+) + H2O = (2S,4S)-4-hydroxy-2,3,4,5-tetrahydrodipicolinate + NADH + H(+) [RHEA:35323]

Sub-pathway: DL-2,6-diaminopimelate from (S)-tetrahydrodipicolinate
Step 1 of 1: diaminopimelate dehydrogenase (EC 1.4.1.16). Genes: FYJ52_03350 (A0A7X2T9E4)
  meso-2,6-diaminopimelate + NADP(+) + H2O = (S)-2-amino-6-oxoheptanedioate + NH4(+) + NADPH + H(+) [RHEA:13561]

Sub-pathway: LL-2,6-diaminopimelate from (S)-tetrahydrodipicolinate (aminotransferase route)
Step 1 of 1: LL-diaminopimelate aminotransferase (EC 2.6.1.83). Genes: dapL (FYJ52_02215, A0A7X2NFL2)
  (2S,6S)-2,6-diaminopimelate + 2-oxoglutarate = (S)-2,3,4,5-tetrahydrodipicolinate + L-glutamate + H2O + H(+) [RHEA:23988]

Sub-pathway: LL-2,6-diaminopimelate from (S)-tetrahydrodipicolinate (succinylase route)
Step 3 of 3: succinyl-diaminopimelate desuccinylase (EC 3.5.1.18). Genes: FYJ52_06955 (A0A7X2NGQ0)
  N-succinyl-(2S,6S)-2,6-diaminopimelate + H2O = (2S,6S)-2,6-diaminopimelate + succinate [RHEA:22608]

Sub-pathway: DL-2,6-diaminopimelate from LL-2,6-diaminopimelate
Step 1 of 1: diaminopimelate epimerase (EC 5.1.1.7). Genes: dapF (FYJ52_02220, A0A7X2NEZ5)
  (2S,6S)-2,6-diaminopimelate = meso-2,6-diaminopimelate [RHEA:15393]

Sub-pathway: L-lysine from DL-2,6-diaminopimelate
Step 1 of 1: diaminopimelate decarboxylase (EC 4.1.1.20). Genes: lysA (FYJ52_01230, A0A7X2NED3)
  meso-2,6-diaminopimelate + H(+) = L-lysine + CO2 [RHEA:15101]
